RNA degradation - Thioalkalivibrio sulfidiphilus
KEGG pathway tgr03018
Organism: Thioalkalivibrio sulfidiphilus (Prokaryotes > Bacteria > other Gammaproteobacteria > Thioalkalivibrio)
Projected from a reference pathway through KEGG orthologs, so not all of it need apply to this organism.
Class: Genetic Information Processing > Folding, sorting and degradation

Genes
  Tgr7_2415: NUDIX hydrolase [K08311; EC 3.6.1.-]
  Tgr7_1353: ribonuclease E [K08300; EC 3.1.26.12]
  Tgr7_0356: DEAD/DEAH box helicase domain-containing protein [K03732; EC 5.6.2.7]
  Tgr7_1184: Phosphopyruvate hydratase [K01689; EC 4.2.1.11]
  Tgr7_1007: Polyribonucleotide nucleotidyltransferase [K00962; EC 2.7.7.8]
  Tgr7_1678: DEAD/DEAH box helicase domain protein [K11927; EC 5.6.2.7]
  Tgr7_0097: DEAD/DEAH box helicase domain protein [K05592; EC 5.6.2.7]
  Tgr7_1931: ATP-dependent DNA helicase RecQ [K03654; EC 5.6.2.4]
  Tgr7_0358: transcription termination factor Rho [K03628]
  Tgr7_0972: chaperone protein DnaK [K04043]
  Tgr7_0439: chaperonin GroEL [K04077; EC 5.6.1.7]
  Tgr7_0897: RNA chaperone Hfq [K03666]
  Tgr7_2466: Polyphosphate kinase [K00937; EC 2.7.4.1]
  Tgr7_0141: conserved hypothetical protein [K22468; EC 2.7.4.34]
  Tgr7_0882: Polynucleotide adenylyltransferase [K00970; EC 2.7.7.19]
